Organism: Fusarium sporotrichioides. Proteins placed by automatic annotation (unreviewed entries).

Sub-pathway: (S)-tetrahydrodipicolinate from L-aspartate
Step 2 of 4: aspartate-semialdehyde dehydrogenase (EC 1.2.1.11). Genes: FSPOR_5674 (A0A395S710)
  L-aspartate 4-semialdehyde + phosphate + NADP(+) = 4-phospho-L-aspartate + NADPH + H(+) [RHEA:24284]

Pathway: L-lysine biosynthesis via DAP pathway (amino-acid biosynthesis) in Fusarium sporotrichioides.
